A KEGG organism pathway
Organism: Streptococcus gwangjuensis (Prokaryotes > Bacteria > Bacilli > Streptococcus)
Genes are placed on KEGG's reference pathway by orthology. The organism may not use every step.

Reactions
Lactosylceramide => Glucosylceramide. Lactosylceramide + H2O <=> Glucosylceramide + D-Galactose (R03355, EC 3.2.1.23). Catalysed by beta-galactosidase: D7D53_05520, D7D53_05820.
Gangliotriaosylceramide-II3 sulfate => Lactosylceramide sulfate. Gangliotriaosylceramide-II3 sulfate + H2O <=> Lactosylceramide sulfate + N-Acetyl-D-galactosamine (R12963, EC 3.2.1.52). Catalysed by hexosaminidase: D7D53_00670, D7D53_08765, D7D53_09465.
GM4 => Galactosylceramide. Galactosylceramide + N-Acetylneuraminate <=> GM4 + H2O (R04018, EC 3.2.1.18). Catalysed by sialidase-1: D7D53_06220.
Globoside => alpha-D-Galactosyl-(1->4)-beta-D-galactosyl-(1->4)-beta-D-glucosyl-(1<->1)-ceramide. alpha-D-Galactosyl-(1->4)-beta-D-galactosyl-(1->4)-beta-D-glucosyl-(1<->1)-ceramide + N-Acetyl-D-galactosamine <=> Globoside + H2O (R04184, EC 3.2.1.52). Catalysed by hexosaminidase: D7D53_00670, D7D53_08765, D7D53_09465.
N-Acetyl-D-galactosaminyl-(N-acetylneuraminyl)-D-galactosyl-D-glucosylceramide => GM3. N-Acetyl-D-galactosaminyl-(N-acetylneuraminyl)-D-galactosyl-D-glucosylceramide + H2O <=> GM3 + N-Acetyl-D-galactosamine (R04586, EC 3.2.1.52). Catalysed by hexosaminidase: D7D53_00670, D7D53_08765, D7D53_09465.
GM3 => Lactosylceramide. Lactosylceramide + N-Acetylneuraminate <=> GM3 + H2O (R03491, EC 3.2.1.18). Catalysed by sialidase-1: D7D53_06220.
GA2 => Lactosylceramide. GA2 + H2O <=> Lactosylceramide + N-Acetyl-D-galactosamine (R03492, EC 3.2.1.52). Catalysed by hexosaminidase: D7D53_00670, D7D53_08765, D7D53_09465.

This pathway is Sphingolipid metabolism - Streptococcus gwangjuensis.
KEGG pathway sgw00600
Class: Metabolism > Lipid metabolism
